Organism: Blastococcus saxobsidens DD2. Proteins placed by automatic annotation (unreviewed entries).

Member: phosphoenolpyruvate guanylyltransferase (EC 2.7.7.105). Genes: fbiD (BLASA_3830, H6RWP2)
  phosphoenolpyruvate + GTP + H(+) = enolpyruvoyl-2-diphospho-5'-guanosine + diphosphate [RHEA:30519]

Pathway: coenzyme F420 biosynthesis (cofactor biosynthesis) in Blastococcus saxobsidens DD2.
